Organism: Opitutaceae bacterium TAV5, genome GCA_000242935.3 (Verrucomicrobiota); 6 of 6 orthologous groups of one pathway present.

- GdhA, Glutamate dehydrogenase (COG0334; EC 1.4.1.2;EC 1.4.1.4): OPIT5_21385 (AHF92424.1, 430 aa), OPIT5_25725 (AHF93108.1, 447 aa)
  L-glutamate + NAD(+) + H2O = 2-oxoglutarate + NH4(+) + NADH + H(+); L-glutamate + NADP(+) + H2O = 2-oxoglutarate + NH4(+) + NADPH + H(+)
- GlnA, Glutamine synthetase (COG0174; EC 6.3.1.2): OPIT5_03230 (AHF89425.1, 338 aa), OPIT5_18725 (AHF91951.1, 453 aa)
  L-glutamate + NH4(+) + ATP = L-glutamine + ADP + phosphate + H(+)
- GltB1, Glutamate synthase domain 1 (COG0067; EC 1.4.1.13): OPIT5_11295 (AHF90696.1, 1585 aa), OPIT5_11435 (AHF90720.1, 1559 aa)
  2 L-glutamate + NADP(+) = L-glutamine + 2-oxoglutarate + NADPH + H(+)
- GltB2, Glutamate synthase domain 2 (COG0069; EC 1.4.1.13): OPIT5_11295 (AHF90696.1, 1585 aa), OPIT5_11435 (AHF90720.1, 1559 aa)
  2 L-glutamate + NADP(+) = L-glutamine + 2-oxoglutarate + NADPH + H(+)
- GltB3, Glutamate synthase domain 3 (COG0070; EC 1.4.1.13): OPIT5_11295 (AHF90696.1, 1585 aa), OPIT5_11435 (AHF90720.1, 1559 aa)
  2 L-glutamate + NADP(+) = L-glutamine + 2-oxoglutarate + NADPH + H(+)
- GltD, NADPH-dependent glutamate synthase small chain (COG0493; EC 1.4.1.13): OPIT5_11305 (AHF90698.1, 498 aa), OPIT5_11425 (AHF94312.1, 168 aa)
  2 L-glutamate + NADP(+) = L-glutamine + 2-oxoglutarate + NADPH + H(+)

Pathway or system: Glutamine biosynthesis.
